GDP-L-fucose biosynthesis via de novo pathway in Mycobacterium lehmannii

Class: Nucleotide-sugar biosynthesis. Proteins placed by automatic annotation (unreviewed entries).

Sub-pathway: GDP-L-fucose from GDP-alpha-D-mannose
Step 2 of 2: GDP-L-fucose synthase (EC 1.1.1.271). Genes: fcl (AU192_07130, A0A101A741)
  GDP-beta-L-fucose + NADP(+) = GDP-4-dehydro-alpha-D-rhamnose + NADPH + H(+) [RHEA:18885]
